MapMan bin: Protein biosynthesis > translation elongation > eEF2 mRNA-translocation factor activity
Species: Ananas comosus
Database: MapMan bin assignment (PLAZA 5.0)
Identifier: 17.5.2
Parent bin: Protein biosynthesis > translation elongation
Child terms with annotated genes: Protein biosynthesis > translation elongation > eEF2 mRNA-translocation factor activity > mRNA-translocation factor (eEF2) (2); Protein biosynthesis > translation elongation > eEF2 mRNA-translocation factor activity > regulatory eEF2 diphthamide-modification (7)

Protein biosynthesis > translation elongation > eEF2 mRNA-translocation factor activity > mRNA-translocation factor (eEF2) (2):
LOC109717273, LOC109722064

Protein biosynthesis > translation elongation > eEF2 mRNA-translocation factor activity > regulatory eEF2 diphthamide-modification (7):
Aco002716, Aco006939, Aco008747, LOC109712633, LOC109716456, LOC109719922, LOC109723045
